Organism: Candidatus Electrothrix communis, genome GCA_030644725.1 (Thermodesulfobacteriota); 1 of 11 orthologous groups of one pathway present.

- Gdh, Glucose 1-dehydrogenase (COG1063; EC 1.1.1.47): QTN59_06765 (WLE98533.1, 350 aa), QTN59_16855 (WLE96338.1, 370 aa)
  (1) D-glucose + NADP(+) = D-glucono-1,5-lactone + NADPH + H(+). (2) D-glucose + NAD(+) = D-glucono-1,5-lactone + NADH + H(+)
Not found in this genome: Gld (COG2303), Gnl (COG3386), GntK (COG3265), GntF (COG1070), Gad (COG4948), CutA (COG1529), CutB (COG1319), CutC (COG2080), GckA (COG2379), GarK (COG1929)

Pathway or system: Non-phosphorylated Entner-Doudoroff pathway.
